EMBL GEMs Legionella quinlivanii CDC 1442 AUS E: Fatty acid activation
Organism: Legionella quinlivanii CDC 1442 AUS E
4 reactions and 2 genes.
The model file names no subsystems; reactions are grouped by the subsystem or pathway that their identifiers have in BiGG, VMH, KEGG or MetaCyc, so a group may be only a fragment of its pathway.

- ATP + CoA + Hexadecanoate (n-C16:0) -> AMP + Palmitoyl-CoA (n-C16:0CoA) + Diphosphate in the cytosol. Fatty acid  CoA ligase  hexadecanoate (EC 6.2.1.3), encoded by WP_058506671.1 or WP_058508543.1.
- ATP + CoA + Hexadecenoate (n-C16:1) -> AMP + Hexadecenoyl-CoA (n-C16:1CoA) + Diphosphate in the cytosol. Fatty acid  CoA ligase  hexadecenoate, encoded by WP_058506671.1 or WP_058508543.1.
- ATP + CoA + Octadecanoate (n-C18:0) -> AMP + Diphosphate + Stearoyl-CoA (n-C18:0CoA) in the cytosol. Fatty acid  CoA ligase  octadecanoate (EC 6.2.1.3), encoded by WP_058506671.1.
- ATP + CoA + Octadecenoate (n-C18:1) -> AMP + Octadecenoyl-CoA (n-C18:1CoA) + Diphosphate in the cytosol. Fatty acid  CoA ligase  octadecenoate, encoded by WP_058506671.1 or WP_058508543.1.

Genes: WP_058506671.1, WP_058508543.1